Organism: Mannheimia pernigra. Proteins placed by automatic annotation (unreviewed entries).

Sub-pathway: acetyl-CoA from acetate
Step 1 of 2: acetate kinase (EC 2.7.2.1). Genes: ackA (HV559_07240, A0A7D5DWC0)
  acetate + ATP = acetyl phosphate + ADP [RHEA:11352]
Step 2 of 2: phosphate acetyltransferase (EC 2.3.1.8). Genes: pta (HV559_07235, A0A7D5DW94)
  acetyl-CoA + phosphate = acetyl phosphate + CoA [RHEA:19521]

Pathway: acetyl-CoA biosynthesis (metabolic intermediate biosynthesis) in Mannheimia pernigra.
